Pathway: Citrate cycle (TCA cycle) - Moraxella veridica
KEGG pathway mvf00020
Organism: Moraxella veridica (Prokaryotes > Bacteria > other Gammaproteobacteria > Moraxella)
Projected from a reference pathway through KEGG orthologs, so not all of it need apply to this organism.
Only part of this genome's gene assignments is listed here.
Class: Metabolism > Carbohydrate metabolism

The citrate cycle (TCA cycle, Krebs cycle) is an important aerobic pathway for the final steps of the oxidation of carbohydrates and fatty acids. The cycle starts with acetyl-CoA, the activated form of acetate, derived from glycolysis and pyruvate oxidation for carbohydrates and from beta oxidation of fatty acids. The two-carbon acetyl group in acetyl-CoA is transferred to the four-carbon compound of oxaloacetate to form the six-carbon compound of citrate. In a series of reactions two carbons in citrate are oxidized to CO2 and the reaction pathway supplies NADH for use in the oxidative phosphorylation and other metabolic processes. The pathway also supplies important precursor metabolites including 2-oxoglutarate. At the end of the cycle the remaining four-carbon part is transformed back to oxaloacetate. According to the genome sequence data, many organisms seem to lack genes for the full cycle, but contain genes for specific segments.

Citrate cycle, second carbon oxidation, 2-oxoglutarate => oxaloacetate (module M00011, complete in this genome)
Step 1: 2-Oxoglutarate + Enzyme N6-(lipoyl)lysine => [Dihydrolipoyllysine-residue succinyltransferase] S-succinyldihydrolipoyllysine. Reaction R00621 then R03316 or R01700.
Step 2: [Dihydrolipoyllysine-residue succinyltransferase] S-succinyldihydrolipoyllysine <=> Succinyl-CoA + Enzyme N6-(dihydrolipoyl)lysine. Succinyl-CoA + Enzyme N6-(dihydrolipoyl)lysine <=> CoA + [Dihydrolipoyllysine-residue succinyltransferase] S-succinyldihydrolipoyllysine (R02570, EC 2.3.1.61). Catalysed by 2-oxoglutarate dehydrogenase E2 component (dihydrolipoamide succinyltransferase): odhB (ACE1C5_00020).
Step 3: Enzyme N6-(dihydrolipoyl)lysine <=> Enzyme N6-(lipoyl)lysine. Enzyme N6-(dihydrolipoyl)lysine + NAD+ <=> Enzyme N6-(lipoyl)lysine + NADH + H+ (R07618, EC 1.8.1.4). Catalysed by dihydrolipoyl dehydrogenase: lpdA (ACE1C5_00025).
Step 4: Succinyl-CoA <=> Succinate. Reaction R00405 or R00432 or R00727 or R10343.
Step 5: Succinate <=> Fumarate. Quinone + Succinate <=> Hydroquinone + Fumarate (R02164, EC 1.3.5.1). Catalysed by succinate dehydrogenase flavoprotein subunit: sdhA (ACE1C5_00005); succinate dehydrogenase cytochrome b subunit: sdhC (ACE1C5_10360); succinate dehydrogenase membrane anchor subunit: sdhD (ACE1C5_10365).
Step 6: Fumarate <=> (S)-Malate. (S)-Malate <=> Fumarate + H2O (R01082, EC 4.2.1.2). Catalysed by fumarate hydratase, class II: fumC (ACE1C5_05240).
Step 7: (S)-Malate => Oxaloacetate. Reaction R00342 or R00361.

Pyruvate oxidation, pyruvate => acetyl-CoA (module M00307, complete in this genome)
Step 1: Pyruvate + Thiamin diphosphate => 2-(alpha-Hydroxyethyl)thiamine diphosphate. Pyruvate + Thiamin diphosphate <=> 2-(alpha-Hydroxyethyl)thiamine diphosphate + CO2 (R00014, EC 1.2.4.1). Catalysed by pyruvate dehydrogenase E1 component: aceE (ACE1C5_04440).
Step 2: 2-(alpha-Hydroxyethyl)thiamine diphosphate + Enzyme N6-(lipoyl)lysine <=> [Dihydrolipoyllysine-residue acetyltransferase] S-acetyldihydrolipoyllysine + Thiamin diphosphate (R03270, EC 1.2.4.1). Catalysed by pyruvate dehydrogenase E1 component: aceE.
Step 3: [Dihydrolipoyllysine-residue acetyltransferase] S-acetyldihydrolipoyllysine <=> Acetyl-CoA + Enzyme N6-(dihydrolipoyl)lysine. Acetyl-CoA + Enzyme N6-(dihydrolipoyl)lysine <=> CoA + [Dihydrolipoyllysine-residue acetyltransferase] S-acetyldihydrolipoyllysine (R02569, EC 2.3.1.12). Catalysed by pyruvate dehydrogenase E2 component (dihydrolipoyllysine-residue acetyltransferase): ACE1C5_04445.
  Alternative to steps 1-3: Pyruvate => Acetyl-CoA. Pyruvate + CoA + NAD+ <=> Acetyl-CoA + CO2 + NADH + H+ (R00209, EC 1.2.1.104). Catalysed by pyruvate dehydrogenase E1 component: aceE; dihydrolipoyl dehydrogenase: lpdA; pyruvate dehydrogenase E2 component (dihydrolipoyllysine-residue acetyltransferase): ACE1C5_04445.
Step 4: Enzyme N6-(dihydrolipoyl)lysine <=> Enzyme N6-(lipoyl)lysine. Reaction R07618 (lpdA), as in step 3 of module M00011.

Citrate cycle, first carbon oxidation, oxaloacetate => 2-oxoglutarate (module M00010, complete in this genome)
Step 1: Oxaloacetate + Acetyl-CoA <=> Citrate. Citrate + CoA <=> Acetyl-CoA + H2O + Oxaloacetate (R00351, EC 2.3.3.1, 2.3.3.5). Catalysed by citrate synthase: gltA (ACE1C5_10355); 2-methylcitrate synthase: prpC (ACE1C5_09770).
Step 2: Citrate <=> Isocitrate. Citrate <=> cis-Aconitate + H2O (R01325, EC 4.2.1.3). Catalysed by aconitate hydratase 2 / 2-methylisocitrate dehydratase: ACE1C5_01555. Then: Isocitrate <=> cis-Aconitate + H2O (R01900, EC 4.2.1.3). Catalysed by aconitate hydratase 2 / 2-methylisocitrate dehydratase: ACE1C5_01555. Alternatively: Citrate <=> Isocitrate (R01324, EC 4.2.1.3). Catalysed by aconitate hydratase 2 / 2-methylisocitrate dehydratase: ACE1C5_01555.
Step 3: Isocitrate => 2-Oxoglutarate. Reaction R01899 then R00268 or R00267 or R00709.

Modules complete in this genome
  Citrate cycle, first carbon oxidation, oxaloacetate => 2-oxoglutarate (M00010)
  Citrate cycle, second carbon oxidation, 2-oxoglutarate => oxaloacetate (M00011)
  Gluconeogenesis, oxaloacetate => fructose-6P (M00003)
  Pyruvate oxidation, pyruvate => acetyl-CoA (M00307)
  Methylcitrate cycle (M00982)
